Steroid degradation - Sulfitobacter pontiacus
KEGG pathway spot00984
Organism: Sulfitobacter pontiacus (Prokaryotes > Bacteria > Alphaproteobacteria > Sulfitobacter)
The steps and any description are KEGG's general ones. This genome's genes are matched to them by orthology.
Only part of this genome's gene assignments is listed here.
Class: Metabolism > Xenobiotics biodegradation and metabolism

[Reactions]
* (25R)-3-Oxocholest-4-en-26-oyl-CoA <=> (25S)-3-Oxocholest-4-en-26-oyl-CoA (R13462, EC 5.1.99.4). Catalysed by alpha-methylacyl-CoA racemase: G6548_16205.
